Pathway: Inositol phosphate metabolism - Anastrepha ludens (Mexican fruit fly)
KEGG pathway alud00562
Organism: Anastrepha ludens (Mexican fruit fly) (Eukaryotes > Animals > Insects > Diptera)
Projected from a reference pathway through KEGG orthologs, so not all of it need apply to this organism.
Class: Metabolism > Carbohydrate metabolism

[Inositol phosphate metabolism, PI=> PIP2 => Ins(1,4,5)P3 => Ins(1,3,4,5)P4 (module M00130, complete in this genome)]
(1) 1-Phosphatidyl-D-myo-inositol => 1-Phosphatidyl-1D-myo-inositol 4-phosphate. ATP + 1-Phosphatidyl-D-myo-inositol <=> ADP + 1-Phosphatidyl-1D-myo-inositol 4-phosphate (R03361, EC 2.7.1.67). Catalysed by phosphatidylinositol 4-kinase A: Pi4KIIIalpha (128859183); phosphatidylinositol 4-kinase type 2: Pi4KIIalpha (128861697); phosphatidylinositol 4-kinase B: fwd (128859624).
(2) 1-Phosphatidyl-1D-myo-inositol 4-phosphate => 1-Phosphatidyl-D-myo-inositol 4,5-bisphosphate. ATP + 1-Phosphatidyl-1D-myo-inositol 4-phosphate <=> ADP + 1-Phosphatidyl-D-myo-inositol 4,5-bisphosphate (R03469, EC 2.7.1.68). Catalysed by 1-phosphatidylinositol-4-phosphate 5-kinase: PIP5K59B (128867753), sktl (128868035), PIP4K (128870431).
(3) 1-Phosphatidyl-D-myo-inositol 4,5-bisphosphate => D-myo-Inositol 1,4,5-trisphosphate. 1-Phosphatidyl-D-myo-inositol 4,5-bisphosphate + H2O <=> D-myo-Inositol 1,4,5-trisphosphate + 1,2-Diacyl-sn-glycerol (R03435, EC 3.1.4.11). Catalysed by phosphatidylinositol phospholipase C, gamma-1: sl (128858494); phosphatidylinositol phospholipase C, beta: norpA (128859038), Plc21C (128862806).
(4) D-myo-Inositol 1,4,5-trisphosphate => 1D-myo-Inositol 1,3,4,5-tetrakisphosphate. ATP + D-myo-Inositol 1,4,5-trisphosphate <=> ADP + 1D-myo-Inositol 1,3,4,5-tetrakisphosphate (R03433, EC 2.7.1.127). Catalysed by 1D-myo-inositol-triphosphate 3-kinase: 128859321, IP3K1 (128863041).

[Inositol phosphate metabolism, Ins(1,3,4,5)P4 => Ins(1,3,4)P3 => myo-inositol (module M00131, complete in this genome)]
(1) 1D-myo-Inositol 1,3,4,5-tetrakisphosphate => 1D-myo-Inositol 1,3,4-trisphosphate. 1D-myo-Inositol 1,3,4,5-tetrakisphosphate + H2O <=> 1D-myo-Inositol 1,3,4-trisphosphate + Orthophosphate (R03430, EC 3.1.3.56). Catalysed by inositol polyphosphate 5-phosphatase INPP5A: 5PtaseI (128866503); inositol polyphosphate 5-phosphatase INPP5J/K: 128858760.
(2) 1D-myo-Inositol 1,3,4-trisphosphate => D-myo-Inositol 3,4-bisphosphate. 1D-myo-Inositol 1,3,4-trisphosphate + H2O <=> D-myo-Inositol 3,4-bisphosphate + Orthophosphate (R03427, EC 3.1.3.57). Catalysed by inositol polyphosphate 1-phosphatase: Ipp (128855338).
(3) D-myo-Inositol 3,4-bisphosphate => 1D-myo-Inositol 3-phosphate. D-myo-Inositol 3,4-bisphosphate + H2O <=> 1D-myo-Inositol 3-phosphate + Orthophosphate (R04372, EC 3.1.3.66). Catalysed by inositol polyphosphate-4-phosphatase: 128857309.
(4) 1D-myo-Inositol 3-phosphate => myo-Inositol. 1D-myo-Inositol 3-phosphate + H2O <=> myo-Inositol + Orthophosphate (R01187, EC 3.1.3.25). Catalysed by myo-inositol-1(or 4)-monophosphatase: 128860153, 128860158, 128860159, 128860160.

[Inositol phosphate metabolism, Ins(1,3,4)P3 => phytate (module M00132, partly present)]
(1) 1D-myo-Inositol 1,3,4-trisphosphate => 1D-myo-Inositol 1,3,4,6-tetrakisphosphate. Reaction R03429. No gene is listed for this step.
(2) 1D-myo-Inositol 1,3,4,6-tetrakisphosphate => 1D-myo-Inositol 1,3,4,5,6-pentakisphosphate. ATP + 1D-myo-Inositol 1,3,4,6-tetrakisphosphate <=> ADP + 1D-myo-Inositol 1,3,4,5,6-pentakisphosphate (R03478, EC 2.7.1.140). Catalysed by inositol-polyphosphate multikinase: Ipk2 (128857324).
(3) 1D-myo-Inositol 1,3,4,5,6-pentakisphosphate => Phytic acid. Phytic acid + ADP <=> 1D-myo-Inositol 1,3,4,5,6-pentakisphosphate + ATP (R05202, EC 2.7.1.158). Catalysed by inositol-pentakisphosphate 2-kinase: Cib2 (128866436).

[Further reactions]
* 1-Phosphatidyl-D-myo-inositol => Inositol 1-phosphate. 1-Phosphatidyl-D-myo-inositol + H2O <=> Inositol 1-phosphate + 1,2-Diacyl-sn-glycerol (R03332, EC 3.1.4.11). Catalysed by phosphatidylinositol phospholipase C, gamma-1: sl; phosphatidylinositol phospholipase C, beta: norpA, Plc21C.
* Inositol 1-phosphate => myo-Inositol. Inositol 1-phosphate + H2O <=> myo-Inositol + Orthophosphate (R01185, EC 3.1.3.25). Catalysed by myo-inositol-1(or 4)-monophosphatase: 128860153, 128860158, 128860159, 128860160.
* 3-Oxopropanoate => Acetyl-CoA. 3-Oxopropanoate + CoA + NAD+ <=> Acetyl-CoA + CO2 + NADH + H+ (R00705, EC 1.2.1.18, 1.2.1.27). Catalysed by malonate-semialdehyde dehydrogenase (acetylating) / methylmalonate-semialdehyde dehydrogenase: 128859349.
* 3-Oxopropanoate => Acetyl-CoA. 3-Oxopropanoate + CoA + NADP+ <=> Acetyl-CoA + CO2 + NADPH + H+ (R00706, EC 1.2.1.18). Catalysed by malonate-semialdehyde dehydrogenase (acetylating) / methylmalonate-semialdehyde dehydrogenase: 128859349.
* Glycerone phosphate => D-Glyceraldehyde 3-phosphate. D-Glyceraldehyde 3-phosphate <=> Glycerone phosphate (R01015, EC 5.3.1.1). Catalysed by triosephosphate isomerase (TIM): Tpi (128856092).
* myo-Inositol => D-Glucuronate. myo-Inositol + Oxygen <=> D-Glucuronate + H2O (R01184, EC 1.13.99.1). Catalysed by inositol oxygenase: 128859211.
* myo-Inositol => 1-Phosphatidyl-D-myo-inositol. CDP-diacylglycerol + myo-Inositol <=> CMP + 1-Phosphatidyl-D-myo-inositol (R01802, EC 2.7.8.11). Catalysed by CDP-diacylglycerol--inositol 3-phosphatidyltransferase: Pis (128859248).
* 1-Phosphatidyl-D-myo-inositol => 1-Phosphatidyl-1D-myo-inositol 3-phosphate. ATP + 1-Phosphatidyl-D-myo-inositol <=> ADP + 1-Phosphatidyl-1D-myo-inositol 3-phosphate (R03362, EC 2.7.1.137, 2.7.1.154). Catalysed by phosphatidylinositol 3-kinase: Pi3K59F (128866511); phosphatidylinositol-4-phosphate 3-kinase: Pi3K68D (128860080).
* 1-Phosphatidyl-D-myo-inositol 4,5-bisphosphate => 1-Phosphatidyl-1D-myo-inositol 4-phosphate. 1-Phosphatidyl-D-myo-inositol 4,5-bisphosphate + H2O <=> 1-Phosphatidyl-1D-myo-inositol 4-phosphate + Orthophosphate (R04404, EC 3.1.3.36). Catalysed by inositol polyphosphate 5-phosphatase INPP5B/F: Ocrl (128857806); inositol polyphosphate 5-phosphatase INPP5E: INPP5E (128860981); synaptojanin: Synj (128866359).
* 1-Phosphatidyl-1D-myo-inositol 4-phosphate => 1-Phosphatidyl-1D-myo-inositol 3,4-bisphosphate. ATP + 1-Phosphatidyl-1D-myo-inositol 4-phosphate <=> ADP + 1-Phosphatidyl-1D-myo-inositol 3,4-bisphosphate (R05795, EC 2.7.1.154). Catalysed by phosphatidylinositol-4-phosphate 3-kinase: Pi3K68D.
* 1-Phosphatidyl-1D-myo-inositol 3,4-bisphosphate => 1-Phosphatidyl-1D-myo-inositol 3-phosphate. 1-Phosphatidyl-1D-myo-inositol 3,4-bisphosphate + H2O <=> 1-Phosphatidyl-1D-myo-inositol 3-phosphate + Orthophosphate (R07299, EC 3.1.3.66). Catalysed by inositol polyphosphate-4-phosphatase: 128857309.
* 1-Phosphatidyl-1D-myo-inositol 3-phosphate => 1-Phosphatidyl-1D-myo-inositol 3,5-bisphosphate. ATP + 1-Phosphatidyl-1D-myo-inositol 3-phosphate <=> ADP + 1-Phosphatidyl-1D-myo-inositol 3,5-bisphosphate (R05802, EC 2.7.1.150). Catalysed by 1-phosphatidylinositol-3-phosphate 5-kinase: fab1 (128867710).
* 1-Phosphatidyl-1D-myo-inositol 3,5-bisphosphate => 1-Phosphatidyl-1D-myo-inositol 5-phosphate. 1-Phosphatidyl-1D-myo-inositol 3,5-bisphosphate + H2O <=> 1-Phosphatidyl-1D-myo-inositol 5-phosphate + Orthophosphate (R10928, EC 3.1.3.95). Catalysed by myotubularin-related protein 1/2: mtm (128862682); myotubularin-related protein 3/4: 128857358; myotubularin-related protein 6/7/8: Mtmr6 (128868492); myotubularin-related protein 14: EDTP (128866159).
* 1-Phosphatidyl-D-myo-inositol 4,5-bisphosphate => Phosphatidylinositol-3,4,5-trisphosphate. ATP + 1-Phosphatidyl-D-myo-inositol 4,5-bisphosphate <=> ADP + Phosphatidylinositol-3,4,5-trisphosphate (R04545, EC 2.7.1.153). Catalysed by phosphatidylinositol-4,5-bisphosphate 3-kinase catalytic subunit alpha/beta/delta: Pi3K92E (128856121).
* Phosphatidylinositol-3,4,5-trisphosphate => 1-Phosphatidyl-1D-myo-inositol 3,4-bisphosphate. Phosphatidylinositol-3,4,5-trisphosphate + H2O <=> 1-Phosphatidyl-1D-myo-inositol 3,4-bisphosphate + Orthophosphate (R09827, EC 3.1.3.36). Catalysed by inositol polyphosphate 5-phosphatase INPP5B/F: Ocrl; inositol polyphosphate 5-phosphatase INPP5E: INPP5E; synaptojanin: Synj.
* 1-Phosphatidyl-1D-myo-inositol 3,5-bisphosphate => 1-Phosphatidyl-1D-myo-inositol 3-phosphate. 1-Phosphatidyl-1D-myo-inositol 3,5-bisphosphate + H2O <=> 1-Phosphatidyl-1D-myo-inositol 3-phosphate + Orthophosphate (R12124, EC 3.1.3.-). Catalysed by phosphatidylinositol 3,5-bisphosphate 5-phosphatase: FIG4 (128863049).
* 1-Phosphatidyl-1D-myo-inositol 4-phosphate => 1-Phosphatidyl-D-myo-inositol. 1-Phosphatidyl-1D-myo-inositol 4-phosphate + H2O <=> 1-Phosphatidyl-D-myo-inositol + Orthophosphate (R11680, EC 3.1.3.-). Catalysed by phosphatidylinositol 4-phosphatase: Sac1 (128858425); phosphatidylinositol 4-phosphatase: sp3 (128855099).
* D-myo-Inositol 1,4,5-trisphosphate => 1D-myo-Inositol 1,4-bisphosphate. D-myo-Inositol 1,4,5-trisphosphate + H2O <=> 1D-myo-Inositol 1,4-bisphosphate + Orthophosphate (R03394, EC 3.1.3.56). Catalysed by inositol polyphosphate 5-phosphatase INPP5A: 5PtaseI; inositol polyphosphate 5-phosphatase INPP5J/K: 128858760.
* 1D-myo-Inositol 1,4-bisphosphate => myo-Inositol 4-phosphate. 1D-myo-Inositol 1,4-bisphosphate + H2O <=> myo-Inositol 4-phosphate + Orthophosphate (R03393, EC 3.1.3.57). Catalysed by inositol polyphosphate 1-phosphatase: Ipp.
* myo-Inositol 4-phosphate => myo-Inositol. myo-Inositol 4-phosphate + H2O <=> myo-Inositol + Orthophosphate (R01186, EC 3.1.3.25). Catalysed by myo-inositol-1(or 4)-monophosphatase: 128860153, 128860158, 128860159, 128860160.
* D-myo-Inositol 1,4,5-trisphosphate => 1D-myo-Inositol 1,4,5,6-tetrakisphosphate. ATP + D-myo-Inositol 1,4,5-trisphosphate <=> ADP + 1D-myo-Inositol 1,4,5,6-tetrakisphosphate (R05800, EC 2.7.1.151). Catalysed by inositol-polyphosphate multikinase: Ipk2.
* 1D-myo-Inositol 1,4,5,6-tetrakisphosphate => 1D-myo-Inositol 1,3,4,5,6-pentakisphosphate. ATP + 1D-myo-Inositol 1,4,5,6-tetrakisphosphate <=> ADP + 1D-myo-Inositol 1,3,4,5,6-pentakisphosphate (R05801, EC 2.7.1.151). Catalysed by inositol-polyphosphate multikinase: Ipk2.
* 1D-myo-Inositol 1,3,4,5-tetrakisphosphate => D-myo-Inositol 1,4,5-trisphosphate. 1D-myo-Inositol 1,3,4,5-tetrakisphosphate + H2O <=> D-myo-Inositol 1,4,5-trisphosphate + Orthophosphate (R03434, EC 3.1.3.62). Catalysed by multiple inositol-polyphosphate phosphatase / 2,3-bisphosphoglycerate 3-phosphatase: Mipp2 (128858250), Mipp1 (128859824).
* Phytic acid => 1-Diphosinositol pentakisphosphate. ATP + Phytic acid <=> ADP + 1-Diphosinositol pentakisphosphate (R05799, EC 2.7.4.24). Catalysed by inositol-hexakisphosphate/diphosphoinositol-pentakisphosphate 1-kinase: l(1)G0196 (128858642).
* 1-Diphosinositol pentakisphosphate => 1D-myo-Inositol 1,5-bis(diphosphate) 2,3,4,6-tetrakisphosphate. ATP + 1-Diphosinositol pentakisphosphate <=> ADP + 1D-myo-Inositol 1,5-bis(diphosphate) 2,3,4,6-tetrakisphosphate (R10548, EC 2.7.4.21). Catalysed by inositol-hexakisphosphate 5-kinase: Ip6k (128868881).
* Phytic acid => 5-PP-InsP5. ATP + Phytic acid <=> ADP + 5-PP-InsP5 (R09087, EC 2.7.4.21). Catalysed by inositol-hexakisphosphate 5-kinase: Ip6k.
* 5-PP-InsP5 => 1D-myo-Inositol 1,5-bis(diphosphate) 2,3,4,6-tetrakisphosphate. ATP + 5-PP-InsP5 <=> ADP + 1D-myo-Inositol 1,5-bis(diphosphate) 2,3,4,6-tetrakisphosphate (R08964, EC 2.7.4.24). Catalysed by inositol-hexakisphosphate/diphosphoinositol-pentakisphosphate 1-kinase: l(1)G0196.
* D-Glucose 6-phosphate <=> 1D-myo-Inositol 3-phosphate (R07324, EC 5.5.1.4). Catalysed by myo-inositol-1-phosphate synthase: Inos (128866179).

[Modules complete in this genome]
* Inositol phosphate metabolism, PI=> PIP2 => Ins(1,4,5)P3 => Ins(1,3,4,5)P4 (M00130)
* Inositol phosphate metabolism, Ins(1,3,4,5)P4 => Ins(1,3,4)P3 => myo-inositol (M00131)
